XMP biosynthesis via de novo pathway in Anaerobranca californiensis DSM 14826

Class: Purine metabolism. Proteins placed by automatic annotation (unreviewed entries).

Sub-pathway: XMP from IMP
Step 1 of 1: IMP dehydrogenase (EC 1.1.1.205). Genes: guaB (SAMN02745227_01492, A0A1M6PM37)
  IMP + NAD(+) + H2O = XMP + NADH + H(+) [RHEA:11708]
